Pathway: Mannose type O-glycan biosynthesis - Laccaria bicolor
KEGG pathway lbc00515
Organism: Laccaria bicolor (Eukaryotes > Fungi > Basidiomycetes > Agaricomycetes)
The steps and any description are KEGG's general ones. This genome's genes are matched to them by orthology.
Class: Metabolism > Glycan biosynthesis and metabolism

Biosynthesis of mammalian O-mannosyl glycans is initiated by the transfer of mannose from mannose-P-Dol to serine or threonine residue, followed by extensions with N-acetylglucosamine (GlcNAc) and galactose (Gal) to generate core M1, M2 and M3 glycans. Core M1 and M2 glycans can then be further attached by fucose residues, sialic acid terminals and sulfatded glucuroinc acid terminals. Core M3 glycan is involved in the synthesis of alpha-dystroglycan, a heavily glycosylated protein found in muscle and brain tissues. Core M3 glycan contains a tandem repeat of ribitol 5-phosphate (Rbo5P) and -alpha3-GlcA-beta3-Xyl- repeating structures. Defects of genes encoding core glycans and modified core M3 glycans are associated with various congenital diseases, such as muscular dystrophies caused by reduced O-mannosylation of alpha-dystroglycan in skeletal muscles.

Reactions:
- Dolichyl phosphate D-mannose + [Protein]-L-serine => (Man)1 (Ser/Thr)1. Dolichyl phosphate D-mannose + [Protein]-L-serine <=> Dolichyl phosphate + G13027 (R07620, EC 2.4.1.109). Catalysed by dolichyl-phosphate-mannose-protein mannosyltransferase: LACBIDRAFT_236346, LACBIDRAFT_252233, LACBIDRAFT_292007.

Compounds on the reference map, across all species:
CTP; CDP-ribitol; D-Ribitol 5-phosphate; [Protein]-L-serine; Dolichyl phosphate D-mannose; (GlcNAc)1 (Man)1 (Ser/Thr)1; (Man)1 (Ser/Thr)1; (GlcNAc)2 (Man)1 (Ser/Thr)1; (Gal)1 (GlcA)1 (GlcNAc)1 (Man)1 (Ser/Thr)1; (Gal)2 (GlcA)1 (GlcNAc)2 (Man)1 (Ser/Thr)1; O-Mannose core M1; (Gal)1 (GlcNAc)1 (Man)1 (Neu5Ac)1 (Ser/Thr)1; O-Mannose core M2; (GlcNAc)1 (Man)1 (Ser/Thr)1; (Gal)1 (GlcA)1 (GlcNAc)1 (Man)1 (S)1 (Ser/Thr)1; (Gal)2 (GlcA)1 (GlcNAc)2 (Man)1 (S)1 (Ser/Thr)1; (Gal)2 (GlcNAc)2 (Man)1 (Neu5Ac)2 (Ser/Thr)1; O-mannose core M3; Phospho-core M3; (GalNAc)1 (GlcNAc)1 (Man)1 (Rib-ol)1 (P)2 (Ser/Thr)1; (GalNAc)1 (GlcNAc)1 (Man)1 (Rib-ol)2 (P)3 (Ser/Thr)1; (GalNAc)1 (GlcNAc)1 (Man)1 (Rib-ol)2 (Xyl)1 (P)3 (Ser/Thr)1; (GalNAc)1 (GlcA)1 (GlcNAc)1 (Man)1 (Rib-ol)2 (Xyl)1 (P)3 (Ser/Thr)1; (GalNAc)1 (GlcA)1 (GlcNAc)1 (Man)1 (Rib-ol)2 (Xyl)2 (P)3 (Ser/Thr)1; (GalNAc)1 (GlcA)2 (GlcNAc)1 (Man)1 (Rib-ol)2 (Xyl)2 (P)3 (Ser/Thr)1; (GalNAc)1 (GlcA)2 (GlcNAc)1 (Man)1 (Rib-ol)2 (Xyl)2 (*)1 (P)3 (Ser/Thr)1; (Gal)1 (GlcNAc)1 (LFuc)1 (Man)1 (Ser/Thr)1

Related pathways:
- N-Glycan biosynthesis
